Organism: Lotus japonicus
Source: MapMan bin assignment (MapMan store resource 543)

Genes assigned to this bin (1):
- lotjagi1g1v0590400

MapMan bin: Protein modification > glycosylation > N-linked glycosylation > DPMS dolichol-phosphate-mannose synthase complex > membrane-anchor component DPMS3
Identifier: 18.1.1.2.3
Parent bin: Protein modification > glycosylation > N-linked glycosylation > DPMS dolichol-phosphate-mannose synthase complex
